# RNA processing > pre-mRNA splicing > U2-type-intron-specific major spliceosome > U1 small nuclear ribonucleoprotein particle (snRNP) > accessory protein activities > pre-mRNA-processing protein (PRP40A/B)

Organism: Eucalyptus grandis
Source: MapMan bin assignment (PLAZA 5.0)

Genes assigned to this bin (2):
- LOC104449240 (pre-mRNA-processing protein 40A)
- LOC104453058 (pre-mRNA-processing protein 40A)

Identifier: 16.2.1.1.5.4
Parent bin: RNA processing > pre-mRNA splicing > U2-type-intron-specific major spliceosome > U1 small nuclear ribonucleoprotein particle (snRNP) > accessory protein activities
